Organism: Lactuca sativa
Source: MapMan bin assignment (PLAZA 5.0)

Catalytic subunit alpha (4):
Lsat_1_v5_gn_3_99781, Lsat_1_v5_gn_9_32220, Lsat_1_v5_gn_5_21601, Lsat_1_v5_gn_2_89321

Subunit beta (3):
Lsat_1_v5_gn_9_103900, Lsat_1_v5_gn_4_23520, Lsat_1_v5_gn_4_63801

Subunit gamma (4):
Lsat_1_v5_gn_3_51321, Lsat_1_v5_gn_4_80361, Lsat_1_v5_gn_5_119281, Lsat_1_v5_gn_5_13660

Subunit betagamma (3):
Lsat_1_v5_gn_1_30080, Lsat_1_v5_gn_5_146681, Lsat_1_v5_gn_5_9401

MapMan bin: Multi-process regulation > SnRK1-kinase regulatory system > SnRK1 protein kinase complex
Identifier: 27.3.1
Parent bin: Multi-process regulation > SnRK1-kinase regulatory system
Child terms with annotated genes: Multi-process regulation > SnRK1-kinase regulatory system > SnRK1 protein kinase complex > catalytic subunit alpha (4); Multi-process regulation > SnRK1-kinase regulatory system > SnRK1 protein kinase complex > regulatory subunit beta (3); Multi-process regulation > SnRK1-kinase regulatory system > SnRK1 protein kinase complex > regulatory subunit gamma (4); Multi-process regulation > SnRK1-kinase regulatory system > SnRK1 protein kinase complex > regulatory subunit betagamma (3)
